One subsystem of Path2Models BMID000000142467, a genome-scale metabolic model of Oryza sativa subsp. japonica: 4 reactions and 15 genes.
The model assigns no subsystems; reactions are grouped by the KEGG pathway of their KEGG reaction, so a group may be only a fragment of its pathway. Arrows are two-way because the pipeline did not curate directions.

1. 1D-myo-inositol-3-phosphate lyase (isomerizing), EC 5.5.1.4
   beta-D-glucose 6-phosphate(2-) ⇌ 1D-myo-inositol 3-phosphate(2-)  (intracellular)
   Genes: Os03t0192700_01 or Os10t0369900_01
   KEGG R07324

2. 1D-myo-Inositol 3-phosphate phosphohydrolase, EC 3.1.3.25
   H2O + 1D-myo-inositol 3-phosphate(2-) ⇌ myo-inositol + phosphate  (intracellular)
   Genes: Os02t0169900_01 or Os03t0587000_01
   KEGG R01187

3. ATP:D-glucose 6-phosphotransferase, EC 2.7.1.1, 2.7.1.2
   H(+) + beta-D-glucose 6-phosphate(2-) + ADP ⇌ ATP + D-glucopyranose  (intracellular)
   Genes: Os01t0190400_01 or Os01t0722700_01 or Os01t0742500_01 or Os01t0940100_01 or Os05t0187100_01 or Os05t0375100_00 or Os05t0522500_01 or Os05t0532600_01 or Os07t0446800_00
   KEGG R00299

4. alpha-D-Glucose 1-phosphate 1,6-phosphomutase, EC 5.4.2.2, 5.4.2.5
   beta-D-glucose 6-phosphate(2-) ⇌ alpha-D-glucose 1-phosphate(2-)  (intracellular)
   Genes: Os03t0712700_01 or Os10t0189100_01
   KEGG R08639

Genes: Os03t0192700_01, Os10t0369900_01, Os02t0169900_01, Os03t0587000_01, Os01t0190400_01, Os01t0722700_01, Os01t0742500_01, Os01t0940100_01, Os05t0187100_01, Os05t0375100_00, Os05t0522500_01, Os05t0532600_01, Os07t0446800_00, Os03t0712700_01, Os10t0189100_01

Subsystem: Streptomycin biosynthesis